# Glutathione metabolism - Phenylobacterium parvum
KEGG pathway phb00480
Organism: Phenylobacterium parvum (Prokaryotes > Bacteria > Alphaproteobacteria > Phenylobacterium)
Genes are placed on KEGG's reference pathway by orthology. The organism may not use every step.
Only part of this genome's gene assignments is listed here.
Class: Metabolism > Metabolism of other amino acids

Glutathione biosynthesis, glutamate => glutathione (module M00118, complete in this genome):
1) L-Glutamate => gamma-L-Glutamyl-L-cysteine. ATP + L-Glutamate + L-Cysteine <=> ADP + Orthophosphate + gamma-L-Glutamyl-L-cysteine (R00894, EC 6.3.2.2). Catalysed by glutamate---cysteine ligase: HYN04_10405.
2) gamma-L-Glutamyl-L-cysteine => Glutathione. ATP + gamma-L-Glutamyl-L-cysteine + Glycine <=> ADP + Orthophosphate + Glutathione (R00497, EC 6.3.2.3). Catalysed by glutathione synthase: HYN04_00085.

Further reactions:
NADPH + Glutathione disulfide => NADP+ + Glutathione. 2 Glutathione + NADP+ <=> Glutathione disulfide + NADPH + H+ (R00115, EC 1.8.1.7). Catalysed by glutathione reductase (NADPH): gor (HYN04_08885).
Glutathione => Cys-Gly + L-Glutamate. Glutathione + H2O <=> Cys-Gly + L-Glutamate (R00494, EC 3.4.19.13). Catalysed by gamma-glutamyltranspeptidase / glutathione hydrolase: ggt (HYN04_04900), ggt (HYN04_10470), ggt (HYN04_12035).
Cys-Gly => Glycine + L-Cysteine. Cys-Gly + H2O <=> L-Cysteine + Glycine (R00899, EC 3.4.11.1, 3.4.11.2). Catalysed by leucyl aminopeptidase: HYN04_06090; aminopeptidase N: HYN04_03560.
Glutathione + L-Amino acid => (5-L-Glutamyl)-L-amino acid + Cys-Gly. Glutathione + L-Amino acid <=> Cys-Gly + (5-L-Glutamyl)-L-amino acid (R01262, EC 2.3.2.2). Catalysed by gamma-glutamyltranspeptidase / glutathione hydrolase: ggt.
RX + Glutathione => R-S-Glutathione. RX + Glutathione <=> Halide + R-S-Glutathione (R03522, EC 2.5.1.18). Catalysed by glutathione S-transferase: HYN04_01315, HYN04_05685, HYN04_09185, HYN04_09880, HYN04_11300, HYN04_11950, HYN04_13150.
R-S-Glutathione => R-S-Cysteinylglycine + L-Glutamate. R-S-Glutathione + H2O <=> R-S-Cysteinylglycine + L-Glutamate (R03916, EC 2.3.2.2). Catalysed by gamma-glutamyltranspeptidase / glutathione hydrolase: ggt.
R-S-Cysteinylglycine => S-Substituted L-cysteine + Glycine. R-S-Cysteinylglycine + H2O <=> S-Substituted L-cysteine + Glycine (R04951, EC 3.4.11.1, 3.4.11.2). Catalysed by leucyl aminopeptidase: HYN04_06090; aminopeptidase N: HYN04_03560.
Glutathione <=> Cys-Gly + 5-Oxoproline (R11861, EC 4.3.2.7). Catalysed by glutathione-specific gamma-glutamylcyclotransferase: HYN04_02130.

Modules complete in this genome:
Glutathione biosynthesis, glutamate => glutathione (M00118)
